Glycolysis in Gordonia rhizosphera NBRC 16068

Class: Carbohydrate degradation. Proteins placed by automatic annotation (unreviewed entries).

Sub-pathway: D-glyceraldehyde 3-phosphate and glycerone phosphate from D-glucose
Step 2 of 4: glucose-6-phosphate isomerase (EC 5.3.1.9). Genes: pgi (GORHZ_062_00340, K6VRC5)
  alpha-D-glucose 6-phosphate = beta-D-fructose 6-phosphate [RHEA:11816]
Step 3 of 4: 6-phosphofructokinase (EC 2.7.1.11). Genes: GORHZ_205_00370 (K6W1Q0), pfkA (GORHZ_235_00160, K6WNE8)
  beta-D-fructose 6-phosphate + ATP = beta-D-fructose 1,6-bisphosphate + ADP + H(+) [RHEA:16109]
Step 4 of 4: fructose-bisphosphate aldolase (EC 4.1.2.13). Genes: fbaA (GORHZ_125_00200, K6WG40)
  beta-D-fructose 1,6-bisphosphate = D-glyceraldehyde 3-phosphate + dihydroxyacetone phosphate [RHEA:14729]

Sub-pathway: D-glyceraldehyde 3-phosphate from glycerone phosphate
Step 1 of 1: triose-phosphate isomerase (EC 5.3.1.1). Genes: tpiA (GORHZ_090_00050, K6W904)
  D-glyceraldehyde 3-phosphate = dihydroxyacetone phosphate [RHEA:18585]

Sub-pathway: pyruvate from D-glyceraldehyde 3-phosphate
Step 2 of 5: phosphoglycerate kinase (EC 2.7.2.3). Genes: pgk (GORHZ_090_00060, K6WDG1)
  (2R)-3-phosphoglycerate + ATP = (2R)-3-phospho-glyceroyl phosphate + ADP [RHEA:14801]
Step 3 of 5: phosphoglycerate mutase (2,3-diphosphoglycerate-dependent) (EC 5.4.2.11); phosphoglycerate mutase (2,3-diphosphoglycerate-independent) (EC 5.4.2.12). Genes: gpmA (GORHZ_213_00930, K6WMI3)
  (2R)-2-phosphoglycerate = (2R)-3-phosphoglycerate [RHEA:15901]
Step 4 of 5: phosphopyruvate hydratase (EC 4.2.1.11). Genes: eno (GORHZ_247_00760, K6VCK1), eno (GORHZ_026_00060, K6W8F1)
  (2R)-2-phosphoglycerate = phosphoenolpyruvate + H2O [RHEA:10164]
Step 5 of 5: pyruvate kinase (EC 2.7.1.40). Genes: pyk (GORHZ_164_00580, K6VZ25)
  pyruvate + ATP = phosphoenolpyruvate + ADP + H(+) [RHEA:18157]

Not placed at a step:
Other members. Genes: GORHZ_137_00180 (K6V5P3)
